A KEGG organism pathway
Organism: Marvinbryantia formatexigens (Prokaryotes > Bacteria > Clostridia > Marvinbryantia)
The steps and any description are KEGG's general ones. This genome's genes are matched to them by orthology.
Only part of this genome's gene assignments is listed here.

Reaction sequence 1
(1) Acetyl-[acyl-carrier protein] + Malonyl-[acyl-carrier protein] => Acetoacetyl-[acp]. Acetyl-[acyl-carrier protein] + Malonyl-[acyl-carrier protein] <=> Acetoacetyl-[acp] + CO2 + Acyl-carrier protein (R04355, EC 2.3.1.179). Catalysed by 3-oxoacyl-[acyl-carrier-protein] synthase II: fabF (NQ534_11305).
(2) Acetoacetyl-[acp] <=> (3R)-3-Hydroxybutanoyl-[acyl-carrier protein]. (3R)-3-Hydroxybutanoyl-[acyl-carrier protein] + NADP+ <=> Acetoacetyl-[acp] + NADPH + H+ (R04533, EC 1.1.1.100). Catalysed by 3-oxoacyl-[acyl-carrier protein] reductase: NQ534_03705, fabG (NQ534_11300).
(3) (3R)-3-Hydroxybutanoyl-[acyl-carrier protein] <=> But-2-enoyl-[acyl-carrier protein]. (3R)-3-Hydroxybutanoyl-[acyl-carrier protein] <=> But-2-enoyl-[acyl-carrier protein] + H2O (R04428, EC 4.2.1.59). Catalysed by 3-hydroxyacyl-[acyl-carrier-protein] dehydratase: fabZ (NQ534_11315).
(4) But-2-enoyl-[acyl-carrier protein] <=> Butyryl-[acp]. Butyryl-[acp] + NAD+ <=> But-2-enoyl-[acyl-carrier protein] + NADH + H+ (R04429, EC 1.3.1.9). Catalysed by enoyl-[acyl-carrier protein] reductase II: fabK (NQ534_11290).
(5) Butyryl-[acp] + Malonyl-[acyl-carrier protein] => 3-Oxohexanoyl-[acp]. Butyryl-[acp] + Malonyl-[acyl-carrier protein] <=> 3-Oxohexanoyl-[acp] + CO2 + Acyl-carrier protein (R04952, EC 2.3.1.179). Catalysed by 3-oxoacyl-[acyl-carrier-protein] synthase II: fabF.
(6) 3-Oxohexanoyl-[acp] <=> (3R)-3-Hydroxyhexanoyl-[acyl-carrier protein]. (3R)-3-Hydroxyhexanoyl-[acyl-carrier protein] + NADP+ <=> 3-Oxohexanoyl-[acp] + NADPH + H+ (R04953, EC 1.1.1.100). Catalysed by 3-oxoacyl-[acyl-carrier protein] reductase: NQ534_03705, fabG.
(7) (3R)-3-Hydroxyhexanoyl-[acyl-carrier protein] <=> trans-Hex-2-enoyl-[acp]. (3R)-3-Hydroxyhexanoyl-[acyl-carrier protein] <=> trans-Hex-2-enoyl-[acp] + H2O (R04954, EC 4.2.1.59). Catalysed by 3-hydroxyacyl-[acyl-carrier-protein] dehydratase: fabZ.
(8) trans-Hex-2-enoyl-[acp] <=> Hexanoyl-[acp]. Hexanoyl-[acp] + NAD+ <=> trans-Hex-2-enoyl-[acp] + NADH + H+ (R04955, EC 1.3.1.9). Catalysed by enoyl-[acyl-carrier protein] reductase II: fabK.
(9) Hexanoyl-[acp] + Malonyl-[acyl-carrier protein] => 3-Oxooctanoyl-[acp]. Hexanoyl-[acp] + Malonyl-[acyl-carrier protein] <=> 3-Oxooctanoyl-[acp] + CO2 + Acyl-carrier protein (R04957, EC 2.3.1.179). Catalysed by 3-oxoacyl-[acyl-carrier-protein] synthase II: fabF.
(10) 3-Oxooctanoyl-[acp] <=> (3R)-3-Hydroxyoctanoyl-[acyl-carrier protein]. (3R)-3-Hydroxyoctanoyl-[acyl-carrier protein] + NADP+ <=> 3-Oxooctanoyl-[acp] + NADPH + H+ (R04536, EC 1.1.1.100). Catalysed by 3-oxoacyl-[acyl-carrier protein] reductase: NQ534_03705, fabG.
(11) (3R)-3-Hydroxyoctanoyl-[acyl-carrier protein] <=> trans-Oct-2-enoyl-[acp]. (3R)-3-Hydroxyoctanoyl-[acyl-carrier protein] <=> trans-Oct-2-enoyl-[acp] + H2O (R04537, EC 4.2.1.59). Catalysed by 3-hydroxyacyl-[acyl-carrier-protein] dehydratase: fabZ.
(12) trans-Oct-2-enoyl-[acp] <=> Octanoyl-[acp]. Octanoyl-[acp] + NAD+ <=> trans-Oct-2-enoyl-[acp] + NADH + H+ (R04958, EC 1.3.1.9). Catalysed by enoyl-[acyl-carrier protein] reductase II: fabK.
(13) Octanoyl-[acp] + Malonyl-[acyl-carrier protein] => 3-Oxodecanoyl-[acp]. Octanoyl-[acp] + Malonyl-[acyl-carrier protein] <=> 3-Oxodecanoyl-[acp] + CO2 + Acyl-carrier protein (R04960, EC 2.3.1.179). Catalysed by 3-oxoacyl-[acyl-carrier-protein] synthase II: fabF.
(14) 3-Oxodecanoyl-[acp] <=> (3R)-3-Hydroxydecanoyl-[acyl-carrier protein]. (3R)-3-Hydroxydecanoyl-[acyl-carrier protein] + NADP+ <=> 3-Oxodecanoyl-[acp] + NADPH (R04534, EC 1.1.1.100). Catalysed by 3-oxoacyl-[acyl-carrier protein] reductase: NQ534_03705, fabG.
(15) (3R)-3-Hydroxydecanoyl-[acyl-carrier protein] <=> trans-Dec-2-enoyl-[acp]. (3R)-3-Hydroxydecanoyl-[acyl-carrier protein] <=> trans-Dec-2-enoyl-[acp] + H2O (R04535, EC 4.2.1.59). Catalysed by 3-hydroxyacyl-[acyl-carrier-protein] dehydratase: fabZ.
(16) trans-Dec-2-enoyl-[acp] <=> Decanoyl-[acp]. Decanoyl-[acp] + NAD+ <=> trans-Dec-2-enoyl-[acp] + NADH + H+ (R04961, EC 1.3.1.9). Catalysed by enoyl-[acyl-carrier protein] reductase II: fabK.
(17) Decanoyl-[acp] + Malonyl-[acyl-carrier protein] => 3-Oxododecanoyl-[acp]. Decanoyl-[acp] + Malonyl-[acyl-carrier protein] <=> 3-Oxododecanoyl-[acp] + CO2 + Acyl-carrier protein (R04963, EC 2.3.1.179). Catalysed by 3-oxoacyl-[acyl-carrier-protein] synthase II: fabF.
(18) 3-Oxododecanoyl-[acp] <=> (3R)-3-Hydroxydodecanoyl-[acyl-carrier protein]. (3R)-3-Hydroxydodecanoyl-[acyl-carrier protein] + NADP+ <=> 3-Oxododecanoyl-[acp] + NADPH + H+ (R04964, EC 1.1.1.100). Catalysed by 3-oxoacyl-[acyl-carrier protein] reductase: NQ534_03705, fabG.
(19) (3R)-3-Hydroxydodecanoyl-[acyl-carrier protein] <=> trans-Dodec-2-enoyl-[acp]. (3R)-3-Hydroxydodecanoyl-[acyl-carrier protein] <=> trans-Dodec-2-enoyl-[acp] + H2O (R04965, EC 4.2.1.59). Catalysed by 3-hydroxyacyl-[acyl-carrier-protein] dehydratase: fabZ.
(20) trans-Dodec-2-enoyl-[acp] <=> Dodecanoyl-[acyl-carrier protein]. Dodecanoyl-[acyl-carrier protein] + NAD+ <=> trans-Dodec-2-enoyl-[acp] + NADH + H+ (R04724, EC 1.3.1.9). Catalysed by enoyl-[acyl-carrier protein] reductase II: fabK.
(21) Dodecanoyl-[acyl-carrier protein] + Malonyl-[acyl-carrier protein] => 3-Oxotetradecanoyl-[acp]. Dodecanoyl-[acyl-carrier protein] + Malonyl-[acyl-carrier protein] <=> 3-Oxotetradecanoyl-[acp] + CO2 + Acyl-carrier protein (R04726, EC 2.3.1.179). Catalysed by 3-oxoacyl-[acyl-carrier-protein] synthase II: fabF.
(22) 3-Oxotetradecanoyl-[acp] <=> (3R)-3-Hydroxytetradecanoyl-[acyl-carrier protein]. (3R)-3-Hydroxytetradecanoyl-[acyl-carrier protein] + NADP+ <=> 3-Oxotetradecanoyl-[acp] + NADPH + H+ (R04566, EC 1.1.1.100). Catalysed by 3-oxoacyl-[acyl-carrier protein] reductase: NQ534_03705, fabG.
(23) (3R)-3-Hydroxytetradecanoyl-[acyl-carrier protein] <=> trans-Tetradec-2-enoyl-[acp]. (3R)-3-Hydroxytetradecanoyl-[acyl-carrier protein] <=> trans-Tetradec-2-enoyl-[acp] + H2O (R04568, EC 4.2.1.59). Catalysed by 3-hydroxyacyl-[acyl-carrier-protein] dehydratase: fabZ.
(24) trans-Tetradec-2-enoyl-[acp] <=> Tetradecanoyl-[acp]. Tetradecanoyl-[acp] + NAD+ <=> trans-Tetradec-2-enoyl-[acp] + NADH + H+ (R04966, EC 1.3.1.9). Catalysed by enoyl-[acyl-carrier protein] reductase II: fabK.
(25) Tetradecanoyl-[acp] + Malonyl-[acyl-carrier protein] => 3-Oxohexadecanoyl-[acp]. Tetradecanoyl-[acp] + Malonyl-[acyl-carrier protein] <=> 3-Oxohexadecanoyl-[acp] + CO2 + Acyl-carrier protein (R04968, EC 2.3.1.179). Catalysed by 3-oxoacyl-[acyl-carrier-protein] synthase II: fabF.
(26) 3-Oxohexadecanoyl-[acp] <=> (3R)-3-Hydroxypalmitoyl-[acyl-carrier protein]. (3R)-3-Hydroxypalmitoyl-[acyl-carrier protein] + NADP+ <=> 3-Oxohexadecanoyl-[acp] + NADPH + H+ (R04543, EC 1.1.1.100). Catalysed by 3-oxoacyl-[acyl-carrier protein] reductase: NQ534_03705, fabG.
(27) (3R)-3-Hydroxypalmitoyl-[acyl-carrier protein] <=> trans-Hexadec-2-enoyl-[acp]. (3R)-3-Hydroxypalmitoyl-[acyl-carrier protein] <=> trans-Hexadec-2-enoyl-[acp] + H2O (R04544, EC 4.2.1.59). Catalysed by 3-hydroxyacyl-[acyl-carrier-protein] dehydratase: fabZ.
(28) trans-Hexadec-2-enoyl-[acp] <=> Hexadecanoyl-[acp]. Hexadecanoyl-[acp] + NAD+ <=> trans-Hexadec-2-enoyl-[acp] + NADH + H+ (R04969, EC 1.3.1.9). Catalysed by enoyl-[acyl-carrier protein] reductase II: fabK.

Further reactions
* Acetyl-CoA <=> Malonyl-CoA. ATP + Acetyl-CoA + HCO3- <=> ADP + Orthophosphate + Malonyl-CoA (R00742, EC 6.4.1.2). Catalysed by acetyl-CoA carboxylase, biotin carboxylase subunit: accC (NQ534_11320); acetyl-CoA carboxylase carboxyl transferase subunit alpha: NQ534_11330; acetyl-CoA carboxylase carboxyl transferase subunit beta: accD (NQ534_11325).
* Malonyl-CoA => Malonyl-[acyl-carrier protein]. Malonyl-CoA + Acyl-carrier protein <=> CoA + Malonyl-[acyl-carrier protein] (R01626, EC 2.3.1.39). Catalysed by [acyl-carrier-protein] S-malonyltransferase: fabD (NQ534_11295).
* Acyl-[acyl-carrier protein] + Malonyl-[acyl-carrier protein] => 3-Oxoacyl-[acyl-carrier protein]. Acyl-[acyl-carrier protein] + Malonyl-[acyl-carrier protein] <=> 3-Oxoacyl-[acyl-carrier protein] + CO2 + Acyl-carrier protein (R02768, EC 2.3.1.179). Catalysed by 3-oxoacyl-[acyl-carrier-protein] synthase II: fabF.
* 3-Oxoacyl-[acyl-carrier protein] <=> (3R)-3-Hydroxyacyl-[acyl-carrier protein]. (3R)-3-Hydroxyacyl-[acyl-carrier protein] + NADP+ <=> 3-Oxoacyl-[acyl-carrier protein] + NADPH + H+ (R02767, EC 1.1.1.100). Catalysed by 3-oxoacyl-[acyl-carrier protein] reductase: NQ534_03705, fabG.
* (3R)-3-Hydroxyacyl-[acyl-carrier protein] <=> trans-2,3-Dehydroacyl-[acyl-carrier protein]. (3R)-3-Hydroxyacyl-[acyl-carrier protein] <=> trans-2,3-Dehydroacyl-[acyl-carrier protein] + H2O (R10208, EC 4.2.1.59). Catalysed by 3-hydroxyacyl-[acyl-carrier-protein] dehydratase: fabZ.
* trans-2,3-Dehydroacyl-[acyl-carrier protein] <=> Acyl-[acyl-carrier protein]. Acyl-[acyl-carrier protein] + NAD+ <=> trans-2,3-Dehydroacyl-[acyl-carrier protein] + NADH + H+ (R01403, EC 1.3.1.9). Catalysed by enoyl-[acyl-carrier protein] reductase II: fabK.
* Hexadecanoyl-[acp] + Malonyl-[acyl-carrier protein] => 3-Oxostearoyl-[acp]. Hexadecanoyl-[acp] + Malonyl-[acyl-carrier protein] <=> 3-Oxostearoyl-[acp] + Acyl-carrier protein + CO2 (R07762, EC 2.3.1.179). Catalysed by 3-oxoacyl-[acyl-carrier-protein] synthase II: fabF.
* 3-Oxostearoyl-[acp] <=> (3R)-3-Hydroxyoctadecanoyl-[acyl-carrier protein]. 3-Oxostearoyl-[acp] + NADPH + H+ <=> (3R)-3-Hydroxyoctadecanoyl-[acyl-carrier protein] + NADP+ (R07763, EC 1.1.1.100). Catalysed by 3-oxoacyl-[acyl-carrier protein] reductase: NQ534_03705, fabG.
* (3R)-3-Hydroxyoctadecanoyl-[acyl-carrier protein] <=> (2E)-Octadecenoyl-[acp]. (3R)-3-Hydroxyoctadecanoyl-[acyl-carrier protein] <=> (2E)-Octadecenoyl-[acp] + H2O (R07764, EC 2.3.1.-, 4.2.1.-). Catalysed by 3-hydroxyacyl-[acyl-carrier-protein] dehydratase: fabZ.
* (2E)-Octadecenoyl-[acp] <=> Octadecanoyl-[acyl-carrier protein]. (2E)-Octadecenoyl-[acp] + NADH + H+ <=> Octadecanoyl-[acyl-carrier protein] + NAD+ (R07765, EC 1.3.1.9). Catalysed by enoyl-[acyl-carrier protein] reductase II: fabK.

Name of this pathway: Fatty acid biosynthesis - Marvinbryantia formatexigens
KEGG pathway mfor00061
Class: Metabolism > Lipid metabolism

Modules complete in this genome
* Fatty acid biosynthesis, elongation (M00083)
